One subsystem of 16bestgem Dictyota dichotoma MALE, a genome-scale metabolic model of Dictyota dichotoma: 6 reactions and 29 genes.

reaction | equation | compartment | EC | gene rule | PMID
RXN-21730 | D-sedoheptulose 7-phosphate + diphosphate <=> D-sedoheptulose 1,7-bisphosphate + phosphate + H+ | cytosol | - | (D_dichotoma_M_contig1271_2103_1 and D_dichotoma_M_contig90_19758_1) or (D_dichotoma_M_contig97_20383_1) | -
Sedoheptulose 1,7-bisphosphate D-glyceraldehyde-3-phosphate-lyase | D-sedoheptulose 1,7-bisphosphate <=> glycerone phosphate + D-erythrose 4-phosphate | cytosol | - | (D_dichotoma_M_contig1105_922_1) or (D_dichotoma_M_contig313_10818_1) or (D_dichotoma_M_contig834_19155_1 and D_dichotoma_M_contig834_19154_1) or (D_dichotoma_M_contig898_19731_1) or (D_dichotoma_M_contig794_18764_1) or (D_dichotoma_M_contig14_2954_1) or (D_dichotoma_M_contig3791_12600_1) or (D_dichotoma_M_contig1143_1202_1) or (D_dichotoma_M_contig688_17747_1) or (D_dichotoma_M_contig54_16003_1) or (D_dichotoma_M_contig14_2954_1 and D_dichotoma_M_contig1139_1165_1) or (D_dichotoma_M_contig834_19155_1 and D_dichotoma_M_contig834_19154_1 and D_dichotoma_M_contig1105_922_1) or (D_dichotoma_M_contig19_5760_1 and D_dichotoma_M_contig19_5761_1) | -
D-Fructose 6-phosphate:D-glyceraldehyde-3-phosphate glycolaldehyde transferase | D-erythrose 4-phosphate + D-xylulose 5-phosphate <=> β-D-fructofuranose 6-phosphate + D-glyceraldehyde 3-phosphate | cytosol | - | (D_dichotoma_M_contig34_11581_1) or (D_dichotoma_M_contig670_17628_1) or (D_dichotoma_M_contig13_2321_1) or (D_dichotoma_M_contig622_17117_1) or (D_dichotoma_M_contig1397_2932_1) | -
Sedoheptulose-7-phosphate:D-glyceraldehyde-3-phosphate | D-sedoheptulose 7-phosphate + D-glyceraldehyde 3-phosphate <=> D-ribose 5-phosphate + D-xylulose 5-phosphate | cytosol | - | (D_dichotoma_M_contig13_2321_1) or (D_dichotoma_M_contig622_17117_1) or (D_dichotoma_M_contig670_17628_1) or (D_dichotoma_M_contig34_11581_1) or (D_dichotoma_M_contig1397_2932_1) | -
D-Ribose-5-phosphate ketol-isomerase | D-ribose 5-phosphate <=> D-ribulose 5-phosphate | cytosol | - | (D_dichotoma_M_contig2770_9548_1 and D_dichotoma_M_contig8_18825_1) or (D_dichotoma_M_contig3860_12785_1) or (D_dichotoma_M_contig8_18825_1) or (D_dichotoma_M_contig2770_9548_1) or (D_dichotoma_M_contig1769_5109_1) | -
D-Ribulose-5-phosphate 3-epimerase | D-ribulose 5-phosphate <=> D-xylulose 5-phosphate | cytosol | - | (D_dichotoma_M_contig377_12554_1) or (D_dichotoma_M_contig218_7234_1) or (D_dichotoma_M_contig662_17555_1) or (D_dichotoma_M_contig377_12554_1 and D_dichotoma_M_contig218_7234_1) | -

Subsystem: pentose phosphate pathway (non-oxidative branch) II